anthocyanin biosynthesis

Organism: Spirodela polyrhiza
Source: SpirodelaCyc enzyme list, placed on PMN pathways by enzyme name (computationally predicted pathway/genome database)

Reaction steps:
1. a (2R,3S,4S)-leucoanthocyanidin + 2-oxoglutarate + dioxygen => a (4S)- 2,3-dehydroflavan-3,4-diol + succinate + CO2 + H2O (EC 1.14.20.4; RXN-18348)
   enzyme: anthocyanidin synthase, encoded by SPIPO17G0004900, SPIPO17G0005000, SPIPO26G0029100
2. a (4S)- 2,3-dehydroflavan-3,4-diol + H+ => an anthocyanidin with a 3-hydroxy group + H2O (RXN-18349; spontaneous)
3. UDP-α-D-glucose + an anthocyanidin with a 3-hydroxy group => an anthocyanidin-3-O-β-D-glucoside + UDP + H+ (EC 2.4.1.115; 2.4.1.115-RXN)
   enzyme: anthocyanidin 3-O-glucosyltransferase, encoded by SPIPO0G0181600, SPIPO5G0006800

Genes (5): SPIPO17G0004900, SPIPO17G0005000, SPIPO26G0029100, SPIPO0G0181600, SPIPO5G0006800

Identifier: PWY-5125
Synonyms: cyanidin 3-O-glucoside biosynthesis
Pathway class: Anthocyanin Biosynthesis
Linked pathways: leucopelargonidin and leucocyanidin biosynthesis; (2R,3S,4S)-leucopelargonidin -> leucopelargonidin and leucocyanidin biosynthesis; (2R,3S,4S)-leucocyanidin -> leucopelargonidin and leucocyanidin biosynthesis
Evidence in the reference record: experimental
References: PMID 11130659, 14561507, 16084717, 15282635, 12828368, 11960739, 11820759, 14552794, 16106293, 11796114, 16494872, 10074715, 11316805, 12240335, 15647808, 15807784, 8819318, 11743081, 3970546, 16464150, 15882656, 12586894, 10938372, 14675436, 11117881, 12789508, 15860424

Summary (from the reference record of this pathway):
General background: Anthocyanins are water-soluble, secondary plant products that constitute a major subgroup (about 15 to 20%) of flavonoids. Almost all vascular plants possess basic anthocyanins such as pelargonidin-3-O-glucoside and cyaniding-3-O-glucoside (this pathway) responsible for the red to magenta coloration of flowers and fruits and delphinidin-3-O-glucoside (anthocyanin biosynthesis (delphinidin 3-O-glucoside)) introducing blue tones to the floral organs of plants [PMID 11130659]. Anthocyanins play important roles as pigments of flowers and fruits in numerous plants across the plant kingdom to attract insects for pollination and act as protectants against UV-B irradiation [PMID 14561507]. They also exhibit anti-oxidant activities and therefore may serve as potential anticancer [PMID 16084717] and anti-arteriosclerosis compounds in human health [PMID 15282635] [PMID 12828368] [PMID 11960739]. Anthocyanines constitute biological active metabolites that also modulate inter-species relationships being intimately connected with the co-existence of plants with, e.g. insects, mammals, and birds [PMID 11820759]. About the pathway: Enzymes: The crucial step in this pathway is the oxidation of leucoanthocyanidins to generate respective cyanidins. Despite of intensive research over the last years (e.g. [PMID 14552794] [PMID 16106293]) this enzymatic step is still not completely understood and requires further study. Anthocyanidin synthase (ANS), a 2-oxoglutarate iron-dependent oxygenase, catalyzes the penultimate step in the biosynthesis of the anthocyanin class of flavonoids [PMID 11796114]. Anthocyanidin synthase catalyzes the in vitro conversion of leucoanthocyanidins to dihydroflavonol and flavonol intermediates (cis- and trans-isoforms) and to a minor degree anthocyanidins. In addition, (+)-catechin was found to be accepted by the ANS forming a 4,4-dimer of the oxidized (+)-catechin [PMID 16494872]. The formation of colored anthocyanidins such as pelargonidin and cyanidin from colorless leucoanthocyanidins (leucopelargonidin, leucocyanidin) was detected by the ANS-catalyzed reaction in the presence of ferrous ion, 2-oxoglutarate and ascorbate, being followed by acidification with HCI [PMID 10074715]. It has been shown that recombinant ANSs from several model plant species, snapdragon, petunia, torenia, and maize, catalyze the formation of anthocyanidins in vitro through a 2-oxoglutarate-dependent oxidation of corresponding leucoanthocyanidins [PMID 11316805]. Assuming that the site of initial oxidation is the same for anthocyanidin and dihydroflavonol formation, evidence is presented for initial oxidation at the C-3 position of the flavonoid C-ring and for two bifurcating steps during catalysis by anthocyanidin synthase [PMID 12240335]. It is assumed that the anthocyanidin synthase proceeds via stereospecific hydroxylation at the C-3 atom of the leucocyanidins which furthermore spontaneously dehydrate and finally form stable isomers, i.e. anthocyanidin pseudobase (3-flaven-2,3-diol). The other enzyme of the pathway, UDPG: flavonoid 3-O-glucosyltransferase (3-UGT) is considered as a final enzyme necessary for producing the earliest stable anthocyanin molecules in plant cells. Glucosylation is one of the most prominent modifications of compounds involved in plant secondary metabolism and often represents final steps within a pathway [PMID 15647808]. Flavonoid 3-O-glucosyltransferases catalyzing red to magenta colored anthocyanins have been identified in many plant genera such as Arabidopsis [PMID 15807784] and Gentiana [PMID 8819318]. Regulation: The flavonoid biosynthetic pathway belongs to one of the most intensely studied areas of plant secondary metabolism [PMID 11743081] and provides probably the best-investigated regulatory system in plants [PMID 15860424]. It has long been suggested that enzymes involved in the phenylpropanoid and flavonoid pathweay form multienzyme complexes that channel substrates towards required metabolic routes and entail a complex regulation [PMID 3970546]. Anthocyanin and proanthocyanin biosynthesis is basically regulated by transcription factors with MYB or helix-loop-helix (HLH) domains and a WD40 protein. Those proteins are able to mutually interact in response to the demand of the plant resulting in the activation of corresponding structural pigmentation genes [PMID 16464150] [PMID 15882656] [PMID 12586894]. Little is known so far what regulates the regulators, but light and plant hormones have been established to be central to the expression of anthocyanin biosynthetic genes [PMID 16464150]. Transport: Anthocyanins are known to be accumulated in vacuoles where the acidic environment finally causes the alteration from colorless to colored pigments. A growing body of evidence specifies that flavonoid synthesis takes place in the cytoplasm indicating that a transport step is involved in the overall biosynthesis scheme [PMID 16464150]. Genes encoding glutathione S-transferases (GST's) linked to the sequestration of anthocyanins into the tonoplast have been found in Petunia (AN9) [PMID 10938372], carnation [PMID 12789508] and Arabidopsis (TT19) [PMID 14675436]. Besides transporters that bind to certain anthocyanins and carry them to the vacuole special intravacuolar bodies, i.e. anthocyanic vacuolar inclusions (AVIs) have been found to be involved in the transport and/or accumulation of anthocyanins. They appear to serve as anthocyanin traps concentrating the pigments (preferentially anthocyanidin 3,5-diglycosides) to a proteinaceous matrix [PMID 11117881].
